UMP biosynthesis via de novo pathway in Glaciimonas soli

Class: Pyrimidine metabolism. Proteins placed by automatic annotation (unreviewed entries).

Sub-pathway: (S)-dihydroorotate from bicarbonate
Step 1 of 3: carbamoyl-phosphate synthase (glutamine-hydrolyzing) (EC 6.3.5.5); glutaminase (EC 3.5.1.2). Genes: carA (GEV47_03315, A0A843YPL5)
  hydrogencarbonate + L-glutamine + 2 ATP + H2O = carbamoyl phosphate + L-glutamate + 2 ADP + phosphate + 2 H(+) [RHEA:18633]
  L-glutamine + H2O = L-glutamate + NH4(+) [RHEA:15889]
Step 1 of 3: carbamoyl-phosphate synthase (glutamine-hydrolyzing) (EC 6.3.5.5); carbamoyl-phosphate synthase (ammonia) (EC 6.3.4.16). Genes: carB (GEV47_03310, A0A843YQB2)
  hydrogencarbonate + L-glutamine + 2 ATP + H2O = carbamoyl phosphate + L-glutamate + 2 ADP + phosphate + 2 H(+) [RHEA:18633]
  hydrogencarbonate + NH4(+) + 2 ATP = carbamoyl phosphate + 2 ADP + phosphate + 2 H(+) [RHEA:18029]
Step 2 of 3: aspartate carbamoyltransferase (EC 2.1.3.2). Genes: GEV47_10225 (A0A843YU86), pyrB (GEV47_11670, A0A843YUF3)
  carbamoyl phosphate + L-aspartate = N-carbamoyl-L-aspartate + phosphate + H(+) [RHEA:20013]
Step 3 of 3: dihydroorotase (EC 3.5.2.3). Genes: pyrC (GEV47_16640, A0A843Z0E5)
  (S)-dihydroorotate + H2O = N-carbamoyl-L-aspartate + H(+) [RHEA:24296]

Sub-pathway: orotate from (S)-dihydroorotate (quinone route)
Step 1 of 1: dihydroorotate dehydrogenase (quinone) (EC 1.3.5.2). Genes: pyrD (GEV47_13360, A0A843YWI9)
  (S)-dihydroorotate + a quinone = orotate + a quinol [RHEA:30187]

Sub-pathway: UMP from orotate
Step 1 of 2: orotate phosphoribosyltransferase (EC 2.4.2.10). Genes: pyrE (GEV47_07510, A0A843YRA9)
  orotidine 5'-phosphate + diphosphate = orotate + 5-phospho-alpha-D-ribose 1-diphosphate [RHEA:10380]
Step 2 of 2: orotidine-5'-phosphate decarboxylase (EC 4.1.1.23). Genes: pyrF (GEV47_17540, A0A843YZ41)
  orotidine 5'-phosphate + H(+) = UMP + CO2 [RHEA:11596]
